Organism: Homo sapiens

Predicted complexes listed under this subunit:
1. [this subunit], KCNAB2 [hu.MAP]
2. [this subunit], KCNAB2, KCNAB1 [hu.MAP]

Subunit: PREP